Notch signaling pathway - Meriones unguiculatus (Mongolian gerbil)
KEGG pathway mun04330
Organism: Meriones unguiculatus (Mongolian gerbil) (Eukaryotes > Animals > Mammals > Rodents)
The steps and any description are KEGG's general ones. This genome's genes are matched to them by orthology.
Class: Environmental Information Processing > Signal transduction

The Notch signaling pathway is an evolutionarily conserved, intercellular signaling mechanism essential for proper embryonic development in all metazoan organisms in the Animal kingdom. The Notch proteins (Notch1-Notch4 in vertebrates) are single-pass receptors that are activated by the Delta (or Delta-like) and Jagged/Serrate families of membrane-bound ligands. They are transported to the plasma membrane as cleaved, but otherwise intact polypeptides. Interaction with ligand leads to two additional proteolytic cleavages that liberate the Notch intracellular domain (NICD) from the plasma membrane. The NICD translocates to the nucleus, where it forms a complex with the DNA binding protein CSL, displacing a histone deacetylase (HDAc)-co-repressor (CoR) complex from CSL. Components of an activation complex, such as MAML1 and histone acetyltransferases (HATs), are recruited to the NICD-CSL complex, leading to the transcriptional activation of Notch target genes.

Interactions and regulation (reference wiring, genes placed by orthology)
- Rfng/Lfng/Mfng activates and inhibits Notch1 group (Notch1, Notch2, Notch3, Notch4).
- Notch1 group activates Dtx1 group (Dtx1, Dtx3l, Dtx2, Dtx3, Dtx4).
- Notch1 group is linked to Rbpj/Rbpjl via Notch intracellular domain.
- Rbpj/Rbpjl induces expression of Hes1/Hes5, Ptcra, Hey1/Heyl/Hey2 and Nrarp.
- Rbpj/Rbpjl binds Snw1.
- Dll4/Dll1/Dll3 activates Notch1 group.
- Jag1/Jag2 activates and inhibits Notch1 group.
- Adam17 activates Notch1 group.
- Numbl/Numb inhibits Notch1 group.
- Itch inhibits Notch1 group by ubiquitination.
- The complex of Aph1b/Aph1a + Psen1/Psen2 + Psenen/110563098 [PSENEN] + Ncstn activates Notch1 group.
- The complex of Crebbp group (Crebbp, Ep300, Kat2a, Kat2b) + Maml3/Maml2/Maml1 activates Rbpj/Rbpjl.
- Dvl3/Dvl2/Dvl1 inhibits Notch1 group.
- Spen inhibits Rbpj/Rbpjl.
- The complex of Hdac1/Hdac2 + Ctbp1/Ctbp2 inhibits Rbpj/Rbpjl.
- Hes1 inhibits Rbpj/Rbpjl.
- The complex of Hdac1/Hdac2 + Tle2 group (Tle2, Tle6, Tle3, Tle4, Tle7, 110561700 [GRO]) inhibits Rbpj/Rbpjl.
- The complex of Hdac1/Hdac2 + Cirsr + Ncor2 inhibits Rbpj/Rbpjl.
- Nrarp inhibits Rbpj/Rbpjl.
- Atxn1/Atxn1l inhibits Rbpj/Rbpjl.

Genes
- Spen (110544981): msx2-interacting protein isoform X2 [K25100]
- Hey1 (110545894): hairy/enhancer-of-split related with YRPW motif protein 1 [K09091]
- Notch2 (110545909): neurogenic locus notch homolog protein 2 [K20994]
- Crebbp (110545943): CREB-binding protein isoform X1 [K04498; EC 2.3.1.48]
- Dtx1 (110546403): E3 ubiquitin-protein ligase DTX1 isoform X2 [K06058; EC 2.3.2.27]
- Dtx3l (110547231): E3 ubiquitin-protein ligase DTX3L [K06058; EC 2.3.2.27]
- Tle2 (110548506): transducin-like enhancer protein 2 isoform X1 [K04497]
- Tle6 (110548511): transducin-like enhancer protein 6 isoform X1 [K04497]
- Hdac1 (110548554): histone deacetylase 1 isoform X2 [K06067; EC 3.5.1.98]
- Rfng (110548858): beta-1,3-N-acetylglucosaminyltransferase radical fringe [K05948; EC 2.4.1.222]
- Aph1b (110549294): gamma-secretase subunit APH-1B isoform X1 [K06172]
- Dvl3 (110549383): segment polarity protein dishevelled homolog DVL-3 [K02353]
- Maml3 (110549424): mastermind-like protein 3 [K06061]
- Hdac2 (110549889): histone deacetylase 2 [K06067; EC 3.5.1.98]
- Heyl (110549940): hairy/enhancer-of-split related with YRPW motif-like protein isoform X1 [K09091]
- Tle3 (110550220): transducin-like enhancer protein 3 isoform X1 [K04497]
- Ptcra (110550342): pre T-cell antigen receptor alpha [K06056]
- Itch (110550572): E3 ubiquitin-protein ligase Itchy homolog isoform X1 [K05632; EC 2.3.2.26]
- Dll4 (110550579): delta-like protein 4 [K06051]
- Notch1 (110550836): neurogenic locus notch homolog protein 1 [K02599]
- Kat2a (110550895): histone acetyltransferase KAT2A isoform X1 [K06062; EC 2.3.1.48]
- Psenen (110550973): gamma-secretase subunit PEN-2 [K06170]
- Hes1 (110552510): transcription factor HES-1 [K06054]
- Rbpj (110552767): recombining binding protein suppressor of hairless isoform X1 [K06053]
- Maml2 (110554036): mastermind-like protein 2 isoform X1 [K06061]
- Ep300 (110554089): histone acetyltransferase p300 [K04498; EC 2.3.1.48]
- Ncor2 (110554562): nuclear receptor corepressor 2 isoform X1 [K06065]
- Lfng (110554724): beta-1,3-N-acetylglucosaminyltransferase lunatic fringe [K05948; EC 2.4.1.222]
- Dvl2 (110555096): segment polarity protein dishevelled homolog DVL-2 isoform X1 [K02353]
- Hey2 (110555624): hairy/enhancer-of-split related with YRPW motif protein 2 [K09091]
- Tle4 (110555659): transducin-like enhancer protein 4 isoform X1 [K04497]
- Dtx2 (110555868): probable E3 ubiquitin-protein ligase DTX2 isoform X1 [K06058; EC 2.3.2.27]
- Cirsr (110556266): corepressor interacting with RBPJ 1 [K06066]
- Atxn1 (110556604): ataxin-1 [K23616]
- Aph1a (110556660): gamma-secretase subunit APH-1A [K06172]
- Ncstn (110556702): nicastrin isoform X1 [K06171]
- Numbl (110556745): numb-like protein isoform X1 [K06057]
- Nrarp (110556994): notch-regulated ankyrin repeat-containing protein [K26480]
- Maml1 (110557393): mastermind-like protein 1 [K06061]
- Ctbp1 (110557414): C-terminal-binding protein 1 isoform X1 [K04496; EC 1.1.1.428]
- Ctbp2 (110557922): C-terminal-binding protein 2 isoform X3 [K04496; EC 1.1.1.428]
- Snw1 (110558399): SNW domain-containing protein 1 isoform X1 [K06063]
- Numb (110558581): protein numb homolog isoform X1 [K06057]
- Psen1 (110558609): presenilin-1 [K04505; EC 3.4.23.-]
- Mfng (110558853): beta-1,3-N-acetylglucosaminyltransferase manic fringe isoform X1 [K05948; EC 2.4.1.222]
- Psen2 (110559485): presenilin-2 isoform X1 [K04522; EC 3.4.23.-]
- Jag2 (110559689): protein jagged-2 isoform X1 [K21635]
- Notch3 (110559877): neurogenic locus notch homolog protein 3 isoform X1 [K20995]
- Dvl1 (110560090): segment polarity protein dishevelled homolog DVL-1 isoform X1 [K02353]
- Hes5 (110560598): transcription factor HES-5 [K06055]
- Kat2b (110560862): histone acetyltransferase KAT2B isoform X1 [K06062; EC 2.3.1.48]
- Dll1 (110561125): delta-like protein 1 [K06051]
- Dtx3 (110561344): probable E3 ubiquitin-protein ligase DTX3 isoform X1 [K06058; EC 2.3.2.27]
- Atxn1l (110561599): ataxin-1-like [K23616]
- 110561700: groucho [K04497]
- 110563098: presenilin enhancer 2 [K06170]
- Rbpjl (110563390): recombining binding protein suppressor of hairless-like protein isoform X2 [K06053]
- Dtx4 (110563978): E3 ubiquitin-protein ligase DTX4 isoform X1 [K06058; EC 2.3.2.27]
- Adam17 (110564190): disintegrin and metalloproteinase domain-containing protein 17 isoform X1 [K06059; EC 3.4.24.86]
- Dll3 (110564728): delta-like protein 3 [K06051]
- Jag1 (110565314): protein jagged-1 [K06052]
- Notch4 (110565378): neurogenic locus notch homolog protein 4 [K20996]
- Tle7 (132657016): transducin-like enhancer protein 7 [K04497]

Compounds on the reference map, across all species
Notch intracellular domain

Related pathways
- MAPK signaling pathway
